Organism: Oryza sativa ssp. japonica
Source: MapMan bin assignment (PLAZA 5.0)

Genes assigned to this bin (1):
- LOC4324662 (probable acyl-[acyl-carrier-protein]--UDP-N-acetylglucosamine O-acyltransferase, mitochondrial)

MapMan bin: Lipid metabolism > lipid A biosynthesis > UDP-N-acetylglucosamine O-acyltransferase (LpxA)
Identifier: 5.6.1
Parent bin: Lipid metabolism > lipid A biosynthesis
